MapMan bin: Protein biosynthesis > ribosome biogenesis > small ribosomal subunit (SSU) > SSU processome > pre-40S ribosomal subunit nuclear assembly > UtpB module > assembly factor (UTP6)
Species: Beta vulgaris subsp. vulgaris
Database: MapMan bin assignment (MapMan store resource 534)
Identifier: 17.1.3.2.1.3.6
Parent bin: Protein biosynthesis > ribosome biogenesis > small ribosomal subunit (SSU) > SSU processome > pre-40S ribosomal subunit nuclear assembly > UtpB module

Genes assigned to this bin (1):
- bv_005730_gawt
